A KEGG organism pathway
Organism: Burkholderia plantarii ATCC 43733 (Prokaryotes > Bacteria > Betaproteobacteria > Burkholderia)
Projected from a reference pathway through KEGG orthologs, so not all of it need apply to this organism.

## Reactions
di-trans,poly-cis-Undecaprenyl diphosphate => di-trans,poly-cis-Undecaprenyl phosphate. di-trans,poly-cis-Undecaprenyl diphosphate + H2O <=> di-trans,poly-cis-Undecaprenyl phosphate + Orthophosphate (R05627, EC 3.6.1.27). Catalysed by undecaprenyl-diphosphatase: bpln_1g07500, bpln_1g13000; undecaprenyl-diphosphatase: bpln_2g00240.

Name of this pathway: Teichoic acid biosynthesis - Burkholderia plantarii ATCC 43733
KEGG pathway bpla00552
Class: Metabolism > Glycan biosynthesis and metabolism

Teichoic acids (TAs) are a class of cell surface glycopolymers found in the cell wall of Gram-positive bacteria. They are anionic polymers consisting of glycerol phosphate (GroP) or ribitol phosphate (RboP) repeat units linked by phosphodiester bonds. There are two types of teichoic acids: wall teichoic acid (WTA), which is attached to peptidoglycan by a disaccharide linkage unit, and lipoteichoic acid (LTA), which is attached to the plasma membrane by the Glc-DAG anchor. The repat units of both WTA and LTA may further be modified by glycosyl residues and/or D-alanine esters, generating structural variations.
